# Viral life cycle - HIV-1 - Remersonia thermophila
KEGG pathway rthe03250
Organism: Remersonia thermophila (Eukaryotes > Fungi > Ascomycetes > Sordariomycetes)
Genes are placed on KEGG's reference pathway by orthology. The organism may not use every step.
Class: Genetic Information Processing > Information processing in viruses

[Interactions and regulation (reference wiring, genes placed by orthology)]
VTJ83DRAFT_7161 binds VTJ83DRAFT_7526.
VTJ83DRAFT_557 binds VTJ83DRAFT_6494.

[Genes]
VTJ83DRAFT_228 (98123176): histone acetyltransferase [K06062; EC 2.3.1.48]
VTJ83DRAFT_7049 (98128472): histone acetyltransferase [K06062; EC 2.3.1.48]
VTJ83DRAFT_557 (98126828): GTP-binding nuclear protein Ran [K07936]
VTJ83DRAFT_2715 (98123660): peptidyl-prolyl cis-trans isomerase NIMA-interacting 1 [K09578; EC 5.2.1.8]
VTJ83DRAFT_2548 (98123474): SWI/SNF-related matrix-associated actin-dependent regulator of chromatin subfamily B member 1 [K11648]
VTJ83DRAFT_7161 (98128597): hepatocyte growth factor-regulated tyrosine kinase substrate [K12182]
VTJ83DRAFT_7526 (98129002): ESCRT-I complex subunit TSG101 [K12183]
VTJ83DRAFT_6507 (98127870): charged multivesicular body protein 6 [K12195]
VTJ83DRAFT_3290 (98124296): vacuolar protein-sorting-associated protein 4 [K12196]
VTJ83DRAFT_3640 (98124685): vacuolar protein-sorting-associated protein 4 [K12196]
VTJ83DRAFT_63 (98127639): programmed cell death 6-interacting protein [K12200]
VTJ83DRAFT_6494 (98127855): exportin-1 [K14290]
VTJ83DRAFT_3402 (98124421): transcription elongation factor SPT4 [K15171]
VTJ83DRAFT_3268 (98124271): transcription elongation factor SPT5 [K15172]
VTJ83DRAFT_444 (98125573): RNA polymerase II elongation factor ELL [K15183]
VTJ83DRAFT_4249 (98125361): transportin-3 [K15436]
